One subsystem of Lelliottia_amnigena_S31_bc31_testmultiplegenomes (TheMEMOLab/SalmonMicrobialGenomeAtlas_SMGA), a genome-scale metabolic model of Lelliottia amnigena: 11 reactions and 16 genes.

1. dihydrodipicolinate synthase
   L-Aspartate 4-semialdehyde + Pyruvate => 2,3-Dihydrodipicolinate + 2 Water + proton  (cytosol)
   Genes: Lelliottia_amnigena_S31_bc31__testmultiplegenomes.RAST.CDS.6771

2. dihydrodipicolinate reductase (NADPH), EC 1.3.1.26
   2,3-Dihydrodipicolinate + proton + Nicotinamide adenine dinucleotide phosphate - reduced => Nicotinamide adenine dinucleotide phosphate + 2,3,4,5-Tetrahydrodipicolinate  (cytosol)
   Genes: Lelliottia_amnigena_S31_bc31__testmultiplegenomes.RAST.CDS.1084 or Lelliottia_amnigena_S31_bc31__testmultiplegenomes.RAST.CDS.1082 or Lelliottia_amnigena_S31_bc31__testmultiplegenomes.RAST.CDS.1083

3. 2,3,4,5-Tetrahydrodipicolinate:NAD+ oxidoreductase
   Nicotinamide adenine dinucleotide + 2,3,4,5-Tetrahydrodipicolinate <=> 2,3-Dihydrodipicolinate + proton + Nicotinamide adenine dinucleotide - reduced  (cytosol)
   Genes: Lelliottia_amnigena_S31_bc31__testmultiplegenomes.RAST.CDS.1084 or Lelliottia_amnigena_S31_bc31__testmultiplegenomes.RAST.CDS.1082 or Lelliottia_amnigena_S31_bc31__testmultiplegenomes.RAST.CDS.1083

4. tetrahydrodipicolinate succinylase, EC 2.3.1.117
   Water + Succinyl-CoA + 2,3,4,5-Tetrahydrodipicolinate => Coenzyme A + N-Succinyl-2-L-amino-6-oxoheptanedioate  (cytosol)
   Genes: Lelliottia_amnigena_S31_bc31__testmultiplegenomes.RAST.CDS.863 or Lelliottia_amnigena_S31_bc31__testmultiplegenomes.RAST.CDS.862

5. succinyldiaminopimelate transaminase, EC 2.6.1.17
   2-Oxoglutarate + N-Succinyl-LL-2,6-diaminoheptanedioate <=> L-glutamate + N-Succinyl-2-L-amino-6-oxoheptanedioate  (cytosol)
   Genes: Lelliottia_amnigena_S31_bc31__testmultiplegenomes.RAST.CDS.2825

6. L-2-Amino-6-oxopimelate conversion to 2,3,4,5-Tetrahydrodipicolinate (spontaneous)
   L-2-Amino-6-oxopimelate => Water + proton + 2,3,4,5-Tetrahydrodipicolinate  (cytosol)

7. succinyl-diaminopimelate desuccinylase, EC 3.5.1.18
   Water + N-Succinyl-LL-2,6-diaminoheptanedioate => LL-2,6-Diaminoheptanedioate + Succinate  (cytosol)
   Genes: Lelliottia_amnigena_S31_bc31__testmultiplegenomes.RAST.CDS.6781 or Lelliottia_amnigena_S31_bc31__testmultiplegenomes.RAST.CDS.6782

8. diaminopimelate epimerase, EC 5.1.1.7
   LL-2,6-Diaminoheptanedioate <=> meso-2,6-Diaminoheptanedioate  (cytosol)
   Genes: Lelliottia_amnigena_S31_bc31__testmultiplegenomes.RAST.CDS.2494

9. diaminopimelate decarboxylase, EC 4.1.1.20
   meso-2,6-Diaminoheptanedioate + proton => Carbon dioxide + L-lysine  (cytosol)
   Genes: Lelliottia_amnigena_S31_bc31__testmultiplegenomes.RAST.CDS.3613

10. Lysine 2,3-aminomutase (EC 5.4.3.2)
   L-lysine <=> (3S)-3,6-Diaminohexanoate  (cytosol)
   Genes: Lelliottia_amnigena_S31_bc31__testmultiplegenomes.RAST.CDS.1556 or Lelliottia_amnigena_S31_bc31__testmultiplegenomes.RAST.CDS.1558 or Lelliottia_amnigena_S31_bc31__testmultiplegenomes.RAST.CDS.1557

11. lysine decarboxylase, EC 4.1.1.18
   proton + L-lysine => 1,5-Diaminopentane + Carbon dioxide  (cytosol)
   Genes: Lelliottia_amnigena_S31_bc31__testmultiplegenomes.RAST.CDS.821 or Lelliottia_amnigena_S31_bc31__testmultiplegenomes.RAST.CDS.822

Genes: Lelliottia_amnigena_S31_bc31__testmultiplegenomes.RAST.CDS.3613, Lelliottia_amnigena_S31_bc31__testmultiplegenomes.RAST.CDS.2494, Lelliottia_amnigena_S31_bc31__testmultiplegenomes.RAST.CDS.1084, Lelliottia_amnigena_S31_bc31__testmultiplegenomes.RAST.CDS.1082, Lelliottia_amnigena_S31_bc31__testmultiplegenomes.RAST.CDS.1083, Lelliottia_amnigena_S31_bc31__testmultiplegenomes.RAST.CDS.6771, Lelliottia_amnigena_S31_bc31__testmultiplegenomes.RAST.CDS.1556, Lelliottia_amnigena_S31_bc31__testmultiplegenomes.RAST.CDS.1558, Lelliottia_amnigena_S31_bc31__testmultiplegenomes.RAST.CDS.1557, Lelliottia_amnigena_S31_bc31__testmultiplegenomes.RAST.CDS.821, Lelliottia_amnigena_S31_bc31__testmultiplegenomes.RAST.CDS.822, Lelliottia_amnigena_S31_bc31__testmultiplegenomes.RAST.CDS.6781, Lelliottia_amnigena_S31_bc31__testmultiplegenomes.RAST.CDS.6782, Lelliottia_amnigena_S31_bc31__testmultiplegenomes.RAST.CDS.2825, Lelliottia_amnigena_S31_bc31__testmultiplegenomes.RAST.CDS.863, Lelliottia_amnigena_S31_bc31__testmultiplegenomes.RAST.CDS.862

Subsystem: Lysine metabolism